One subsystem of EMBL GEMs Azospirillum brasilense Sp 7, a genome-scale metabolic model of Azospirillum brasilense Sp 7: 26 reactions and 15 genes.
The model file names no subsystems; reactions are grouped by the subsystem or pathway that their identifiers have in BiGG, VMH, KEGG or MetaCyc, so a group may be only a fragment of its pathway.

1. Acetaldehyde reversible transport
   Acetaldehyde [extracellular space] <=> Acetaldehyde [cytosol]
   Genes: none (spontaneous)

2. L arganine reversible transport via proton symport
   L-Arginine [extracellular space] + H+ [extracellular space] => L-Arginine [cytosol] + H+ [cytosol]
   Genes: WP_079285243.1

3. Aspartate transport via proton symport (2 H)
   L-Aspartate [extracellular space] + 2 H+ [extracellular space] => L-Aspartate [cytosol] + 2 H+ [cytosol]
   Genes: OH82_RS19535 [WP_035678813_1]

4. Benzoate transport (diffusion)
   Benzoate [extracellular space] <=> Benzoate [cytosol]
   Genes: none (spontaneous)

5. Choline transport via proton symport
   Choline [extracellular space] + H+ [extracellular space] <=> Choline [cytosol] + H+ [cytosol]
   Genes: OH82_RS18745 [WP_059399448_1]

6. CO2 transporter via diffusion
   CO2 [extracellular space] <=> CO2 [cytosol]
   Genes: none (spontaneous)

7. D lactate transport via proton symport
   H+ [extracellular space] + D-Lactate [extracellular space] <=> H+ [cytosol] + D-Lactate [cytosol]
   Genes: lldP [WP_035679570_1] or OH82_RS17775 [WP_059399581_1]

8. Ethanolamine transport via diffusion  extracellular
   Ethanolamine [extracellular space] <=> Ethanolamine [cytosol]

9. Formate transport via diffusion
   Formate [extracellular space] <=> Formate [cytosol]
   Genes: OH82_RS07950 [WP_051141107_1]

10. Fumarate transport via proton symport (2 H)
   Fumarate [extracellular space] + 2 H+ [extracellular space] => Fumarate [cytosol] + 2 H+ [cytosol]
   Genes: OH82_RS19535 [WP_035678813_1]

11. Glycolate transport via proton symport, reversible
   Glycolate [extracellular space] + H+ [extracellular space] <=> Glycolate [cytosol] + H+ [cytosol]
   Genes: lldP [WP_035679570_1]

12. H2O transport via diffusion
   H2O [extracellular space] <=> H2O [cytosol]
   Genes: aqpZ [WP_035671367_1] (can also be spontaneous)

13. H2St
   Hydrogen sulfide [extracellular space] <=> Hydrogen sulfide [cytosol]
   Genes: none (spontaneous)

14. Potassium reversible transport  via proton symport
   H+ [extracellular space] + Potassium [extracellular space] => H+ [cytosol] + Potassium [cytosol]
   Genes: OH82_RS18730 [WP_035679852_1]

15. Lactose transport via proton symport
   H+ [extracellular space] + Lactose [extracellular space] <=> H+ [cytosol] + Lactose [cytosol]

16. L lactate reversible transport via proton symport
   H+ [extracellular space] + L-Lactate [extracellular space] <=> H+ [cytosol] + L-Lactate [cytosol]
   Genes: lldP [WP_035679570_1]

17. Malate transport via proton symport (2 H)
   2 H+ [extracellular space] + L-Malate [extracellular space] => 2 H+ [cytosol] + L-Malate [cytosol]
   Genes: OH82_RS19535 [WP_035678813_1]

18. Sodium proton antiporter  HNA is 11
   Sodium [cytosol] + H+ [extracellular space] => H+ [cytosol] + Sodium [extracellular space]
   Genes: OH82_RS21660 [WP_014197930_1] or WP_051140355.1 or WP_059399074.1 or OH82_RS21650 [WP_059399075_1] or mnhG [WP_059399076_1]

19. Ammonia reversible transport
   Ammonium [extracellular space] <=> Ammonium [cytosol]
   Genes: none (spontaneous)

20. NO transport (diffusion)
   Nitric oxide [extracellular space] <=> Nitric oxide [cytosol]

21. O2 transport  diffusion
   O2 [extracellular space] <=> O2 [cytosol]
   Genes: none (spontaneous)

22. Phosphate reversible transport via symport
   H+ [extracellular space] + Phosphate [extracellular space] <=> H+ [cytosol] + Phosphate [cytosol]
   Genes: OH82_RS20490 [WP_014197658_1]

23. Pyridoxine transport via diffusion
   Pyridoxine [extracellular space] <=> Pyridoxine [cytosol]

24. SO4t4 2
   2 Sodium [extracellular space] + Sulfate [extracellular space] => 2 Sodium [cytosol] + Sulfate [cytosol]
   Genes: OH82_RS20875 [WP_035678351_1]

25. Succinate transport via proton symport (2 H)
   2 H+ [extracellular space] + Succinate [extracellular space] => 2 H+ [cytosol] + Succinate [cytosol]
   Genes: OH82_RS19535 [WP_035678813_1]

26. Succinate transport via proton symport
   H+ [extracellular space] + Succinate [extracellular space] <=> H+ [cytosol] + Succinate [cytosol]
   Genes: OH82_RS19535 [WP_035678813_1]

Genes: WP_079285243.1, OH82_RS19535, OH82_RS18745, lldP, OH82_RS17775, OH82_RS07950, aqpZ, OH82_RS18730, OH82_RS21660, WP_051140355.1, WP_059399074.1, OH82_RS21650, mnhG, OH82_RS20490, OH82_RS20875

Subsystem: Transport, extracellular